Myo-inositol biosynthesis in Zingiber officinale

Class: Polyol metabolism. Proteins placed by automatic annotation (unreviewed entries).

Sub-pathway: myo-inositol from D-glucose 6-phosphate
Step 1 of 2: inositol-3-phosphate synthase (EC 5.5.1.4). Genes: ZIOFF_048672 (A0A8J5FST6), ZIOFF_026752 (A0A8J5GZA7), ZIOFF_051861 (A0A8J5KUZ0), ZIOFF_029631 (A0A8J5LB14)
  D-glucose 6-phosphate = 1D-myo-inositol 3-phosphate [RHEA:10716]
Step 2 of 2: inositol-phosphate phosphatase (EC 3.1.3.25). Genes: ZIOFF_031464 (A0A8J5GEU1), ZIOFF_033690 (A0A8J5GIL2), ZIOFF_013578 (A0A8J5HZQ1), ZIOFF_035038 (A0A8J5L6W8)
  a myo-inositol phosphate + H2O = myo-inositol + phosphate [RHEA:24056]
